Glycolysis in Psittacicella melopsittaci

Class: Carbohydrate degradation. Proteins placed by automatic annotation (unreviewed entries).

Sub-pathway: D-glyceraldehyde 3-phosphate and glycerone phosphate from D-glucose
Step 2 of 4: glucose-6-phosphate isomerase (EC 5.3.1.9). Genes: pgi (CJP74_06335, A0A3A1Y3G5)
  alpha-D-glucose 6-phosphate = beta-D-fructose 6-phosphate [RHEA:11816]
Step 3 of 4: 6-phosphofructokinase (EC 2.7.1.11). Genes: pfkA (CJP74_02085, A0A3A1Y6W2)
  beta-D-fructose 6-phosphate + ATP = beta-D-fructose 1,6-bisphosphate + ADP + H(+) [RHEA:16109]
Step 4 of 4: fructose-bisphosphate aldolase (EC 4.1.2.13). Genes: fbaA (CJP74_04945, A0A3A1Y838)
  beta-D-fructose 1,6-bisphosphate = D-glyceraldehyde 3-phosphate + dihydroxyacetone phosphate [RHEA:14729]

Sub-pathway: D-glyceraldehyde 3-phosphate from glycerone phosphate
Step 1 of 1: triose-phosphate isomerase (EC 5.3.1.1). Genes: tpiA (CJP74_07160, A0A3A1XZV0)
  D-glyceraldehyde 3-phosphate = dihydroxyacetone phosphate [RHEA:18585]

Sub-pathway: pyruvate from D-glyceraldehyde 3-phosphate
Step 2 of 5: phosphoglycerate kinase (EC 2.7.2.3). Genes: pgk (CJP74_04940, A0A3A1Y214)
  (2R)-3-phosphoglycerate + ATP = (2R)-3-phospho-glyceroyl phosphate + ADP [RHEA:14801]
Step 3 of 5: phosphoglycerate mutase (2,3-diphosphoglycerate-dependent) (EC 5.4.2.11); phosphoglycerate mutase (2,3-diphosphoglycerate-independent) (EC 5.4.2.12). Genes: gpmA (CJP74_07895, A0A3A1Y1T9)
  (2R)-2-phosphoglycerate = (2R)-3-phosphoglycerate [RHEA:15901]
Step 4 of 5: phosphopyruvate hydratase (EC 4.2.1.11). Genes: eno (CJP74_07285, A0A3A1Y2I7)
  (2R)-2-phosphoglycerate = phosphoenolpyruvate + H2O [RHEA:10164]
Step 5 of 5: pyruvate kinase (EC 2.7.1.40). Genes: pyk (CJP74_05125, A0A3A1Y3X6)
  pyruvate + ATP = phosphoenolpyruvate + ADP + H(+) [RHEA:18157]
